Phenylacetate degradation in Agromyces intestinalis

Class: Aromatic compound metabolism. Proteins placed by automatic annotation (unreviewed entries).

Member: phenylacetate--CoA ligase (EC 6.2.1.30). Genes: paaF (FLP10_08640, A0A5C1YKQ6)
  2-phenylacetate + ATP + CoA = phenylacetyl-CoA + AMP + diphosphate [RHEA:20956]
